DTTP biosynthesis in Rhodnius prolixus

Class: Pyrimidine metabolism. Proteins placed by automatic annotation (unreviewed entries).

Member: thymidylate synthase (EC 2.1.1.45). Genes: R4G4B0, RPRC002553 (T1HET1)
  dUMP + (6R)-5,10-methylene-5,6,7,8-tetrahydrofolate = 7,8-dihydrofolate + dTMP [RHEA:12104]
Other members. Genes: RPRC002542 (T1HES0)
